Pathway: Selenocompound metabolism - Schistosoma haematobium (urinary blood fluke)
KEGG pathway shx00450
Organism: Schistosoma haematobium (urinary blood fluke) (Eukaryotes > Animals > other Protostomes > Flatworms)
Derived from the reference map by orthology, which does not show that the pathway is active here.
Class: Metabolism > Metabolism of other amino acids

Reactions:
O-Phosphoseryl-tRNA(Sec) + Selenophosphoric acid => L-Selenocysteinyl-tRNA(Sec). O-Phosphoseryl-tRNA(Sec) + Selenophosphoric acid + H2O <=> L-Selenocysteinyl-tRNA(Sec) + 2 Orthophosphate (R08224, EC 2.9.1.2). Catalysed by O-phospho-L-seryl-tRNASec:L-selenocysteinyl-tRNA synthase: MS3_00008265.
Selenate => Adenylyl selenate. ATP + Selenate <=> Diphosphate + Adenylyl selenate (R04929, EC 2.7.7.4). Catalysed by 3'-phosphoadenosine 5'-phosphosulfate synthase: PAPSS2 (MS3_00008517).
Se-Methyl-L-selenocysteine => Methaneselenol. Se-Methyl-L-selenocysteine + H2O <=> Pyruvate + Ammonia + Methaneselenol (R09366, EC 4.4.1.1, 4.4.1.13). Catalysed by kynurenine---oxoglutarate transaminase / cysteine-S-conjugate beta-lyase / glutamine---phenylpyruvate transaminase: CCBL2_2 (MS3_00010059); cystathionine gamma-lyase: MS3_00001714.
Se-Methyl-L-selenocysteine => Methylselenopyruvate. Se-Methyl-L-selenocysteine + 4-Methylthio-2-oxobutanoic acid <=> Methylselenopyruvate + L-Methionine (R09373, EC 2.6.1.-). Catalysed by kynurenine---oxoglutarate transaminase / cysteine-S-conjugate beta-lyase / glutamine---phenylpyruvate transaminase: CCBL2_2.
L-Selenocystathionine => Selenohomocysteine. L-Selenocystathionine + H2O <=> Selenohomocysteine + Ammonia + Pyruvate (R04941, EC 4.4.1.13). Catalysed by kynurenine---oxoglutarate transaminase / cysteine-S-conjugate beta-lyase / glutamine---phenylpyruvate transaminase: CCBL2_2.
L-Selenomethionine => Methaneselenol. L-Selenomethionine + H2O <=> Methaneselenol + Ammonia + 2-Oxobutanoate (R04770, EC 4.4.1.1). Catalysed by cystathionine gamma-lyase: MS3_00001714.
L-Selenomethionine => Selenomethionyl-tRNA(Met). ATP + L-Selenomethionine + tRNA(Met) <=> AMP + Diphosphate + Selenomethionyl-tRNA(Met) (R04773, EC 6.1.1.10). Catalysed by methionyl-tRNA synthetase: MARS2_1 (MS3_00008445).
Selenite => Hydrogen selenide. Hydrogen selenide + 3 NADP+ + 3 H2O <=> Selenite + 3 NADPH + 5 H+ (R03596, EC 1.8.1.9). Catalysed by thioredoxin reductase (NADPH): TXNRD2_1 (MS3_00001911).
L-Seryl-tRNA(Sec) => O-Phosphoseryl-tRNA(Sec). L-Seryl-tRNA(Sec) + ATP <=> O-Phosphoseryl-tRNA(Sec) + ADP (R08223, EC 2.7.1.164). Catalysed by O-phosphoseryl-tRNA(Sec) kinase: MS3_00005148.
Methylselenic acid => Methaneselenol. 2 NADPH + 2 H+ + Methylselenic acid <=> 2 NADP+ + 2 H2O + Methaneselenol (R09372, EC 1.8.1.9). Catalysed by thioredoxin reductase (NADPH): TXNRD2_1.
